Organism: Chondrus crispus
Source: MapMan bin assignment (Mercator4 X4, Ensembl Plants 39)

Genes assigned to this bin (1):
- CHC_T00000292001 (hypothetical protein)

MapMan bin: Cell cycle > mitosis and meiosis > chromatin condensation > condensin I complex > CAP-D2A component
Identifier: 13.3.1.2.1
Parent bin: Cell cycle > mitosis and meiosis > chromatin condensation > condensin I complex
